Quorum sensing - Pseudodesulfovibrio sediminis
KEGG pathway psef02024
Organism: Pseudodesulfovibrio sediminis (Prokaryotes > Bacteria > Thermodesulfobacteriota > Pseudodesulfovibrio)
Genes are placed on KEGG's reference pathway by orthology. The organism may not use every step.
Class: Cellular Processes > Cellular community - prokaryotes

Genes
* PSDVSF_32790: anthranilate synthase component I [K01657; EC 4.1.3.27]
* trpG (PSDVSF_32780): aminodeoxychorismate/anthranilate synthase component II [K01658; EC 4.1.3.27]
* PSDVSF_27520: branched-chain amino acid ABC transporter substrate-binding protein [K01999]
* PSDVSF_29790: lipoprotein [K01999]
* PSDVSF_30910: amino acid ABC transporter substrate-binding protein [K01999]
* PSDVSF_33930: branched chain amino acid ABC transporter substrate-binding protein [K01999]
* braC (PSDVSF_18860): leucine-, isoleucine-, valine-, threonine-, and alanine-binding protein [K01999]
* PSDVSF_28830: branched-chain amino acid ABC transporter substrate-binding protein [K01999]
* PSDVSF_18850: branched-chain amino acid ABC transporter permease [K01997]
* livH_1 (PSDVSF_27510): branched-chain amino acid ABC transporter permease [K01997]
* PSDVSF_28810: branched-chain amino acid ABC transporter permease [K01997]
* PSDVSF_33940: branched-chain amino acid ABC transporter permease [K01997]
* livH_2 (PSDVSF_30900): branched-chain amino acid ABC transporter permease [K01997]
* PSDVSF_18840: branched-chain amino acid ABC transporter permease [K01998]
* livM (PSDVSF_27500): branched-chain amino acid ABC transporter permease [K01998]
* PSDVSF_28820: branched-chain amino acid ABC transporter permease [K01998]
* PSDVSF_30890: branched-chain amino acid ABC transporter permease [K01998]
* PSDVSF_33950: branched-chain amino acid ABC transporter permease [K01998]
* PSDVSF_18870: ABC transporter ATP-binding protein [K01995]
* livG (PSDVSF_27490): ABC transporter ATP-binding protein [K01995]
* PSDVSF_28790: ABC transporter ATP-binding protein [K01995]
* PSDVSF_30880: ABC transporter ATP-binding protein [K01995]
* PSDVSF_33960: ABC transporter ATP-binding protein [K01995]
* PSDVSF_18830: ABC transporter ATP-binding protein [K01996]
* livF (PSDVSF_27480): ABC transporter ATP-binding protein [K01996]
* PSDVSF_28840: ABC transporter ATP-binding protein [K01996]
* PSDVSF_30870: ABC transporter ATP-binding protein [K01996]
* PSDVSF_33970: ABC transporter ATP-binding protein [K01996]
* PSDVSF_10860: AMP-binding protein [K01897; EC 6.2.1.3]
* fadD (PSDVSF_27530): long-chain-fatty-acid--CoA ligase [K01897; EC 6.2.1.3]
* PSDVSF_28800: long-chain-fatty-acid--CoA ligase [K01897; EC 6.2.1.3]
* PSDVSF_33290: hypothetical protein [K10914]
* ribD (PSDVSF_29200): riboflavin biosynthesis protein RibD [K11752; EC 3.5.4.26, 1.1.1.193]
* PSDVSF_01400: peptide-binding protein [K02035]
* PSDVSF_08160: cytochrome c [K02035]
* PSDVSF_30730: ABC transporter substrate-binding protein [K02035]
* PSDVSF_08170: ABC transporter permease [K02033]
* PSDVSF_14260: peptide ABC transporter permease [K02033]
* PSDVSF_30720: ABC transporter permease [K02033]
* PSDVSF_08180: ABC transporter permease [K02034]
* PSDVSF_14270: peptide ABC transporter permease [K02034]
* PSDVSF_30710: ABC transporter permease [K02034]
* PSDVSF_02730: ABC transporter ATP-binding protein [K02031]
* PSDVSF_08190: ABC transporter ATP-binding protein [K02031]
* PSDVSF_30700: ABC transporter ATP-binding protein [K02031]
* PSDVSF_02720: peptide ABC transporter ATP-binding protein [K02032]
* PSDVSF_08200: ABC transporter ATP-binding protein [K02032]
* PSDVSF_30690: ABC transporter ATP-binding protein [K02032]
* yidC (PSDVSF_33240): membrane protein insertase YidC [K03217]
* secG (PSDVSF_03980): preprotein translocase subunit SecG [K03075]
* secY (PSDVSF_35070): protein translocase subunit SecY [K03076]
* yajC (PSDVSF_04380): preprotein translocase subunit YajC [K03210]
* secA (PSDVSF_17600): protein translocase subunit SecA [K03070; EC 7.4.2.8]
* ftsY (PSDVSF_01820): signal recognition particle receptor FtsY [K03110]
* ffh (PSDVSF_17830): signal recognition particle protein [K03106; EC 3.6.5.4]
